Sulfur metabolism - Anopheles nili
KEGG pathway anil00920
Organism: Anopheles nili (Eukaryotes > Animals > Insects > Diptera)
Derived from the reference map by orthology, which does not show that the pathway is active here.
Only part of this genome's gene assignments is listed here.
Class: Metabolism > Energy metabolism

## Reactions
* 3'-Phosphoadenylyl sulfate => Adenylyl sulfate. 3'-Phosphoadenylyl sulfate + H2O <=> Adenylyl sulfate + Orthophosphate (R00508, EC 3.1.3.7). Catalysed by 3'(2'), 5'-bisphosphate nucleotidase: 128731594; Golgi-resident PAP phosphatase: 128731587.
* Hydrogen sulfide => S-Sulfanylglutathione. Hydrogen sulfide + Glutathione + Quinone <=> S-Sulfanylglutathione + Hydroquinone (R11929, EC 1.8.5.8). Catalysed by eukaryotic sulfide quinone oxidoreductase: Sqor (128732019).
* Methanethiol => Hydrogen sulfide. Methanethiol + Oxygen + H2O <=> Hydrogen sulfide + Formaldehyde + Hydrogen peroxide (R01851, EC 1.8.3.4). Catalysed by methanethiol oxidase: 128730137.
